AMP biosynthesis via salvage pathway in Pseudomonas alkylphenolica

Class: Purine metabolism. Proteins placed by automatic annotation (unreviewed entries).

Sub-pathway: AMP from ADP
Step 1 of 1: adenylate kinase (EC 2.7.4.3). Genes: adk (GPJ81_20740, A0A6I6GWV6)
  AMP + ATP = 2 ADP [RHEA:12973]

Sub-pathway: AMP from adenine
Step 1 of 1: adenine phosphoribosyltransferase (EC 2.4.2.7). Genes: apt (GPJ81_18440, A0A6I6H2X9)
  AMP + diphosphate = 5-phospho-alpha-D-ribose 1-diphosphate + adenine [RHEA:16609]
